Chromatin organisation
Ananas comosus, MapMan bin assignment (PLAZA 5.0)

Identifier: 12
Child terms with annotated genes: Chromatin organisation > chromatin structure (53); Chromatin organisation > histone chaperone activities (21); Chromatin organisation > post-translational histone modification (147); Chromatin organisation > nucleosome remodeling (65); Chromatin organisation > DNA methylation (55); Chromatin organisation > organelle machinery (7)

Chromatin organisation > chromatin structure (53):
- LOC109724196 (histone H2B.11-like)
- Aco027588
- Aco011942
- LOC109721792 (histone H2A variant 1)
- Aco015756
- Aco016661
- Aco017390
- Aco013070
- Aco014210
- Aco009203
- LOC109715124 (glutamic acid-rich protein-like)
- LOC109721793 (probable histone H2A variant 3)
- Aco006427
- LOC109711122 (high mobility group B protein 6-like)
- Aco018209
- Aco001241
- LOC109727622 (histone H2B.3-like)
- Aco018240
- Aco003152
- LOC109719907 (protein H2A.5-like)
- Aco030196
- Aco022779
- LOC109703786 (high mobility group B protein 9-like)
- Aco007017
- LOC109718794 (probable histone H2A variant 3)
- Aco023973
- Aco012142
- Aco011899
- Aco001475
- Aco007850
- Aco031613
- LOC109720170 (probable histone H2A.3)
- Aco009199
- Aco000164
- Aco003157
- LOC109714018 (histone H1-like)
- Aco016591
- LOC109715568 (probable histone H2A.2)
- LOC109719026 (probable histone H2A.2)
- Aco006663
- Aco010317
- Aco015088
- Aco013020
- Aco010959
- Aco007314
- Aco002288
- Aco009677
- Aco004828
- Aco030564
- Aco018376
- LOC109724197 (histone H2A-like)
- LOC109708898 (histone H2A-like)
- Aco000204

Chromatin organisation > histone chaperone activities (21):
Aco000433, Aco002872, Aco004142, Aco005742, Aco005756, Aco008574, Aco009603, Aco009899, Aco019366, Aco030097, Aco031060, LOC109710963, LOC109712865, LOC109713328, LOC109717868, LOC109720379, LOC109721929, LOC109722427, LOC109725747, LOC109726915, LOC109727956

Chromatin organisation > post-translational histone modification (147):
- Aco000634
- Aco001006
- Aco001552
- Aco002180
- Aco002795
- Aco002936
- Aco003072
- Aco003283
- Aco003406
- Aco004178
- Aco004557
- Aco004780
- Aco004889
- Aco005085
- Aco005235
- Aco005501
- Aco005752
- Aco005922
- Aco005992
- Aco006705
- Aco006721
- Aco006835
- Aco006945
- Aco007417
- Aco007913
- Aco008529
- Aco008892
- Aco009260
- Aco009556
- Aco009716
- Aco010059
- Aco010461
- Aco010573
- Aco010690
- Aco011050
- Aco011499
- Aco011807
- Aco012249
- Aco012318
- Aco012408
- Aco012470
- Aco013565
- Aco014373
- Aco014621
- Aco014711
- Aco014879
- Aco015169
- Aco015229
- Aco015332
- Aco015344
- Aco015484
- Aco015678
- Aco015923
- Aco016535
- Aco016539
- Aco016593
- Aco016684
- Aco016700
- Aco016991
- Aco017093
- Aco017176
- Aco017228
- Aco017302
- Aco017617
- Aco018585
- Aco018633
- Aco019520
- Aco019703
- Aco019728
- Aco020672
- Aco021947
- Aco022002
- Aco022184
- Aco022675
- Aco023407
- Aco024005
- Aco024208
- Aco024677
- Aco024879
- Aco025588
- Aco025600
- Aco026085
- Aco026205
- Aco026359
- Aco028859
- Aco029085
- Aco029450
- Aco029545
- Aco031064
- Aco031398
- LOC109703687 (histone-lysine N-methyltransferase SUVR5)
- LOC109706482 (chromatin remodeling protein EBS-like)
- LOC109707529 (uncharacterized protein At1g51745-like)
- LOC109707640 (lysine-specific histone demethylase 1 homolog 3)
- LOC109708643 (PHD finger protein ALFIN-LIKE 6-like)
- LOC109708862 (casein kinase 1-like protein HD16)
- LOC109709205 (DUF724 domain-containing protein 3)
- LOC109709825 (chromatin modification-related protein MEAF6)
- LOC109709855 (serine/threonine-protein kinase Aurora-1)
- LOC109709922 (casein kinase 1-like protein HD16)
- LOC109710105 (paired amphipathic helix protein Sin3-like 4)
- LOC109710979 (PHD finger protein ALFIN-LIKE 9-like)
- LOC109712381 (serine/threonine-protein kinase Aurora-3-like)
- LOC109712665 (E3 ubiquitin protein ligase DRIP2-like)
- LOC109712822 (COMPASS-like H3K4 histone methylase component WDR5B)
- LOC109712992 (B3 domain-containing protein Os07g0563300-like)
- LOC109713077 (histone-lysine N-methyltransferase ASHR2)
- LOC109713170 (putative E3 ubiquitin-protein ligase RING1b)
- LOC109713328 (histone-binding protein MSI1 homolog)
- LOC109713958 (WD repeat-containing protein 82-B)
- LOC109714004 (lysine-specific demethylase SE14)
- LOC109714422 (actin-related protein 4)
- LOC109714744 (uncharacterized LOC109714744)
- LOC109715152 (chromatin remodeling protein EBS-like)
- LOC109715220 (casein kinase 1-like protein HD16)
- LOC109716277 (paired amphipathic helix protein Sin3-like 4)
- LOC109716300 (tudor domain-containing protein 3)
- LOC109716712 (uncharacterized LOC109716712)
- LOC109717049 (histone deacetylase 19-like)
- LOC109717343 (zinc finger CCCH domain-containing protein 13)
- LOC109718553 (circumsporozoite protein)
- LOC109718650 (ruvB-like 2)
- LOC109718770 (putative MYST-like histone acetyltransferase 1)
- LOC109719021 (uncharacterized LOC109719021)
- LOC109719921 (VIN3-like protein 2)
- LOC109720125 (WD repeat and HMG-box DNA-binding protein 1)
- LOC109720159 (histone-lysine N-methyltransferase ATXR3)
- LOC109720515 (protein EMSY-LIKE 3-like)
- LOC109720805 (lysine-specific histone demethylase 1 homolog 2)
- LOC109720932 (F-box protein At5g06550)
- LOC109720946 (uncharacterized LOC109720946)
- LOC109721251 (protein RBL)
- LOC109722180 (zinc finger CCCH domain-containing protein 13-like)
- LOC109722432 (COMPASS-like H3K4 histone methylase component WDR5A)
- LOC109722807 (histone deacetylase 8)
- LOC109723120 (lysine-specific demethylase REF6)
- LOC109723218 (probable Histone-lysine N-methyltransferase ATXR5)
- LOC109723843 (transformation/transcription domain-associated protein-like)
- LOC109723986 (lysine-specific demethylase JMJ25)
- LOC109724429 (B3 domain-containing protein Os07g0679700-like)
- LOC109724505 (probable histone-arginine methyltransferase CARM1)
- LOC109725907 (histone deacetylase 14)
- LOC109727081 (uncharacterized LOC109727081)
- LOC109728151 (VIN3-like protein 1)
- LOC109728728 (probable chromo domain-containing protein LHP1)
- LOC109728793 (transcription initiation factor TFIID subunit 14b)
- LOC109728895 (lysine-specific demethylase JMJ703-like)

Chromatin organisation > nucleosome remodeling (65):
Aco002337, Aco002374, Aco002552, Aco002975, Aco003559, Aco003711, Aco003994, Aco005752, Aco006145, Aco006243, Aco006955, Aco008982, Aco009028, Aco009819, Aco011624, Aco011707, Aco011839, Aco012392, Aco012501, Aco013709, Aco014325, Aco014571, Aco015484, Aco015689, Aco015920,
Aco016372, Aco016919, Aco017467, Aco018482, Aco021375, Aco022198, Aco022781, Aco027111, Aco028399, Aco028768, Aco029391, LOC109703569, LOC109705024, LOC109707313, LOC109707708, LOC109707923, LOC109708310, LOC109708381, LOC109711091, LOC109712527, LOC109713028, LOC109713080, LOC109714422, LOC109715787, LOC109718650,
LOC109719353, LOC109719884, LOC109720423, LOC109720789, LOC109720999, LOC109722705, LOC109723074, LOC109723100, LOC109723265, LOC109723759, LOC109724328, LOC109726477, LOC109726659, LOC109726915, LOC109728793

Chromatin organisation > DNA methylation (55):
Aco000593, Aco000808, Aco004623, Aco005272, Aco005628, Aco006139, Aco006157, Aco007581, Aco007653, Aco007693, Aco008315, Aco010716, Aco011099, Aco012515, Aco013149, Aco014858, Aco015280, Aco015994, Aco016212, Aco016547, Aco016812, Aco017126, Aco017734, Aco017860, Aco018501,
Aco018808, Aco020316, Aco024014, Aco025000, Aco026941, Aco028395, LOC109706460, LOC109706917, LOC109707484, LOC109709051, LOC109709929, LOC109710928, LOC109712185, LOC109712571, LOC109712622, LOC109712727, LOC109712986, LOC109715149, LOC109716279, LOC109716425, LOC109719078, LOC109720112, LOC109720935, LOC109721352, LOC109722147,
LOC109722798, LOC109722930, LOC109724234, LOC109726237, LOC109726562

Chromatin organisation > organelle machinery (7):
Aco004895, Aco008538, Aco013157, Aco013726, LOC109710833, LOC109713139, LOC109728721
